# Solute transport > primary active transport > V-type ATPase complex > membrane V0 subcomplex > subunit d

Organism: Marchantia polymorpha
Source: MapMan bin assignment (PLAZA 5.0)

Genes assigned to this bin (2):
- Mapoly0006s0177
- Mapoly0140s0023

Identifier: 24.1.1.1.3
Parent bin: Solute transport > primary active transport > V-type ATPase complex > membrane V0 subcomplex
